Organism: Agromyces badenianii. Proteins placed by automatic annotation (unreviewed entries).

Member: pyridoxal 5'-phosphate synthase (glutamine hydrolyzing) (EC 4.3.3.6). Genes: pdxS (DCE93_08290, A0A2S0WWE4)
  aldehydo-D-ribose 5-phosphate + D-glyceraldehyde 3-phosphate + L-glutamine = pyridoxal 5'-phosphate + L-glutamate + phosphate + 3 H2O + H(+) [RHEA:31507]
Member: pyridoxal 5'-phosphate synthase (glutamine hydrolyzing) (EC 4.3.3.6); glutaminase (EC 3.5.1.2). Genes: pdxT (DCE93_08285, A0A2S0WWT4)
  aldehydo-D-ribose 5-phosphate + D-glyceraldehyde 3-phosphate + L-glutamine = pyridoxal 5'-phosphate + L-glutamate + phosphate + 3 H2O + H(+) [RHEA:31507]
  L-glutamine + H2O = L-glutamate + NH4(+) [RHEA:15889]

Pathway: pyridoxal 5'-phosphate biosynthesis (cofactor biosynthesis) in Agromyces badenianii.
